Organism: Amborella trichopoda
Source: MapMan bin assignment (PLAZA 5.0)

Genes assigned to this bin (8):
ATR0037G011, ATR0057G031, ATR0585G018, ATR0605G175, ATR0665G462, ATR0697G180, ATR0730G084, ATR0820G020

MapMan bin: Protein homeostasis > protein quality control > cytosolic  Hsp70 chaperone system > co-chaperone (Hsp40)
Identifier: 19.1.5.2
Parent bin: Protein homeostasis > protein quality control > cytosolic  Hsp70 chaperone system
